L-serine biosynthesis in Ploceus nigricollis

Class: Amino-acid biosynthesis. Proteins placed by automatic annotation (unreviewed entries).

Sub-pathway: L-serine from 3-phospho-D-glycerate
Step 1 of 3: phosphoglycerate dehydrogenase (EC 1.1.1.95). Genes: Phgdh (PLONIG_R09322, A0A7L0Z0E5)
  (2R)-3-phosphoglycerate + NAD(+) = 3-phosphooxypyruvate + NADH + H(+) [RHEA:12641]
Step 2 of 3: phosphoserine transaminase (EC 2.6.1.52). Genes: Psat1 (PLONIG_R13081, A0A7L0Y704)
  O-phospho-L-serine + 2-oxoglutarate = 3-phosphooxypyruvate + L-glutamate [RHEA:14329]
Step 3 of 3: phosphoserine phosphatase (EC 3.1.3.3). Genes: Psph (PLONIG_R12352, A0A7L0YA44)
  O-phospho-D-serine + H2O = D-serine + phosphate [RHEA:24873]
  O-phospho-L-serine + H2O = L-serine + phosphate [RHEA:21208]
